Pathway: Selenocompound metabolism - Armigeres subalbatus
KEGG pathway asua00450
Organism: Armigeres subalbatus (Eukaryotes > Animals > Insects > Diptera)
Projected from a reference pathway through KEGG orthologs, so not all of it need apply to this organism.
Class: Metabolism > Metabolism of other amino acids

## Reactions
* Hydrogen selenide => Selenophosphoric acid. ATP + Hydrogen selenide + H2O <=> AMP + Selenophosphoric acid + Orthophosphate (R03595, EC 2.7.9.3). Catalysed by selenide, water dikinase: 134211944, 134211946, 134220957.
* O-Phosphoseryl-tRNA(Sec) + Selenophosphoric acid => L-Selenocysteinyl-tRNA(Sec). O-Phosphoseryl-tRNA(Sec) + Selenophosphoric acid + H2O <=> L-Selenocysteinyl-tRNA(Sec) + 2 Orthophosphate (R08224, EC 2.9.1.2). Catalysed by O-phospho-L-seryl-tRNASec:L-selenocysteinyl-tRNA synthase: 134226246.
* Selenate => Adenylyl selenate. ATP + Selenate <=> Diphosphate + Adenylyl selenate (R04929, EC 2.7.7.4). Catalysed by 3'-phosphoadenosine 5'-phosphosulfate synthase: 134203710, 134225753.
* Se-Methyl-L-selenocysteine => Methaneselenol. Se-Methyl-L-selenocysteine + H2O <=> Pyruvate + Ammonia + Methaneselenol (R09366, EC 4.4.1.1, 4.4.1.13). Catalysed by kynurenine---oxoglutarate transaminase / cysteine-S-conjugate beta-lyase / glutamine---phenylpyruvate transaminase: Kyat (134227441); cystathionine gamma-lyase: 134204092, Cth (134205478).
* Se-Methyl-L-selenocysteine => Methylselenopyruvate. Se-Methyl-L-selenocysteine + 4-Methylthio-2-oxobutanoic acid <=> Methylselenopyruvate + L-Methionine (R09373, EC 2.6.1.-). Catalysed by kynurenine---oxoglutarate transaminase / cysteine-S-conjugate beta-lyase / glutamine---phenylpyruvate transaminase: Kyat.
* L-Selenocystathionine => Selenohomocysteine. L-Selenocystathionine + H2O <=> Selenohomocysteine + Ammonia + Pyruvate (R04941, EC 4.4.1.13). Catalysed by kynurenine---oxoglutarate transaminase / cysteine-S-conjugate beta-lyase / glutamine---phenylpyruvate transaminase: Kyat.
* L-Selenomethionine => Methaneselenol. L-Selenomethionine + H2O <=> Methaneselenol + Ammonia + 2-Oxobutanoate (R04770, EC 4.4.1.1). Catalysed by cystathionine gamma-lyase: 134204092, Cth.
* L-Selenomethionine => Selenomethionyl-tRNA(Met). ATP + L-Selenomethionine + tRNA(Met) <=> AMP + Diphosphate + Selenomethionyl-tRNA(Met) (R04773, EC 6.1.1.10). Catalysed by methionyl-tRNA synthetase: MetRS-m (134208296), MetRS (134213663).
* Selenite => Hydrogen selenide. Hydrogen selenide + 3 NADP+ + 3 H2O <=> Selenite + 3 NADPH + 5 H+ (R03596, EC 1.8.1.9). Catalysed by thioredoxin reductase (NADPH): Trxr1 (134205665).
* L-Seryl-tRNA(Sec) => O-Phosphoseryl-tRNA(Sec). L-Seryl-tRNA(Sec) + ATP <=> O-Phosphoseryl-tRNA(Sec) + ADP (R08223, EC 2.7.1.164). Catalysed by O-phosphoseryl-tRNA(Sec) kinase: 134214584.
* Methylselenic acid => Methaneselenol. 2 NADPH + 2 H+ + Methylselenic acid <=> 2 NADP+ + 2 H2O + Methaneselenol (R09372, EC 1.8.1.9). Catalysed by thioredoxin reductase (NADPH): Trxr1.
